Protein neddylation in Tribonema minus

Class: Protein modification. Proteins placed by automatic annotation (unreviewed entries).

Other members. Genes: JKP88DRAFT_161436 (A0A835ZFD4), JKP88DRAFT_353497 (A0A836CIV0)
